L-threonine biosynthesis in Alkalibacterium pelagium

Class: Amino-acid biosynthesis. Proteins placed by automatic annotation (unreviewed entries).

Sub-pathway: L-threonine from L-aspartate
Step 1 of 5: aspartate kinase (EC 2.7.2.4). Genes: SAMN04488099_10639 (A0A1H7JQT8)
  L-aspartate + ATP = 4-phospho-L-aspartate + ADP [RHEA:23776]
Step 2 of 5: aspartate-semialdehyde dehydrogenase (EC 1.2.1.11). Genes: asd (SAMN04488099_10638, A0A1H7JU09)
  L-aspartate 4-semialdehyde + phosphate + NADP(+) = 4-phospho-L-aspartate + NADPH + H(+) [RHEA:24284]
